# RAD51
Organism: Homo sapiens

Predicted complexes listed under this subunit:
1. RAD51, DMC1, FIGNL1, JPT2 [hu.MAP2]
2. XRCC3, RECQL4, RECQL5, RAD51 [Compleat, NetworkBlast]
3. XRCC3, RECQL4, RECQL5, RAD51, CCDC88A [Compleat, NetworkBlast]
4. GPI, DAPK1, RAD51, DMC1, RAD54L, DNAJA3, RAD54B [Compleat, NetworkBlast]
5. GPI, RAD51, DMC1, STRADA, DNAJA3, CAB39, RAD54B [Compleat, NetworkBlast]
6. CLK2, DCAF7, RAD51, DYRK1A, FANCM, HIPK2, DYRK1B [Compleat, NetworkBlast]
7. RAD51B, RAD51C, XRCC3, RAD51D, RAD51, RNF212, RYR2 [Compleat, NetworkBlast]
8. RAD51-DMC1 complex: RAD51, DMC1 [Compleat, hu.MAP, hu.MAP2, hu.MAP3; PMID 11950880]